One subsystem of EMBL GEMs Enterococcus devriesei DSM 22802, a genome-scale metabolic model of Enterococcus devriesei DSM 22802: 6 reactions and 3 genes.
The model file names no subsystems; reactions are grouped by the subsystem or pathway that their identifiers have in BiGG, VMH, KEGG or MetaCyc, so a group may be only a fragment of its pathway.

reaction | equation | compartment | EC | gene rule | PMID
Mevalonate kinase  atp | ATP + R Mevalonate → ADP + H+ + R 5 Phosphomevalonate | cytosol | 2.7.1.36 | mvk [WP_071861653_1] | -
Phosphomevalonate kinase | ATP + R 5 Phosphomevalonate → ADP + R 5 Diphosphomevalonate | cytosol | 2.7.4.2 | ACWOEV_RS10210 [WP_071861655_1] | -
Diphosphomevalonate decarboxylase | ATP + R 5 Diphosphomevalonate → ADP + CO2 + Isopentenyl diphosphate + Phosphate | cytosol | 4.1.1.33 | mvaD [WP_071861654_1] | -
Mevalonate kinase  ctp | CTP + R Mevalonate → CDP + H+ + R 5 Phosphomevalonate | cytosol | 2.7.1.36 | mvk [WP_071861653_1] | -
Mevalonate kinase  gtp | GTP + R Mevalonate → GDP + H+ + R 5 Phosphomevalonate | cytosol | 2.7.1.36 | mvk [WP_071861653_1] | -
Mevalonate kinase  utp | UTP + R Mevalonate → H+ + UDP + R 5 Phosphomevalonate | cytosol | 2.7.1.36 | mvk [WP_071861653_1] | -

Subsystem: Sterol Biosynthesis